DNA damage response > DNA repair polymerase activities > DNA polymerase zeta heterodimer > catalytic subunit REV3
Musa acuminata, MapMan bin assignment (PLAZA 5.0)

Identifier: 14.2.6.1
Parent bin: DNA damage response > DNA repair polymerase activities > DNA polymerase zeta heterodimer

Genes assigned to this bin (1):
- Ma11_g18810
